Organism: Yersinia pestis CO92
Source: YPES214092Cyc 21.5 (computationally predicted pathway/genome database)

Reactions in order:
1. pppGpp + H2O => H+ + GTP + diphosphate (EC 3.1.7.2)
   enzyme: bifunctional (p)ppGpp synthetase II/ guanosine-3',5'-bis pyrophosphate 3'-pyrophosphohydrolase, encoded by spoT (YPO0038)
   follows step 2
2. GTP + ATP => pppGpp + AMP (EC 2.7.6.5)
   enzyme: GDP/GTP pyrophosphokinase, encoded by relA (YPO3380)
   follows step 6
3. H2O + pppGpp => H+ + phosphate + ppGpp (EC 3.6.1.40)
   no enzyme is linked to this step in the database
4. ATP + GDP => AMP + ppGpp (EC 2.7.6.5)
   enzyme: GDP/GTP pyrophosphokinase, encoded by relA (YPO3380)
   follows step 5
5. ppGpp + H2O => H+ + diphosphate + GDP (EC 3.1.7.2)
   enzyme: bifunctional (p)ppGpp synthetase II/ guanosine-3',5'-bis pyrophosphate 3'-pyrophosphohydrolase, encoded by spoT (YPO0038)
   follows step 3
6. GDP + ATP => GTP + ADP (EC 2.7.4.6)
   enzyme: nucleoside diphosphate kinase, encoded by ndk (YPO2883)

Genes (3): spoT, relA, ndk

The pathway described above is: ppGpp biosynthesis

Identifier: PPGPPMET-PWY
Synonyms: guanosine 3'-diphosphate 5'-diphosphate biosynthesis
Pathway class: Metabolic Regulators Biosynthesis
Evidence: computational
